One subsystem of AGORA2 Erysipelotrichaceae bacterium 6 1 45, a genome-scale metabolic model of Erysipelotrichaceae bacterium 6 1 45, version 2.01: 16 reactions and 14 genes.

reaction | equation | compartment | EC | gene rule | PMID
L-aspartate oxidase | L-aspartate + Water + O2 → Hydrogen peroxide + Ammonium + Oxaloacetate | cytosol | 1.4.3.16 | HMPREF0981_RS13405 | -
L-aspartate oxidase | L-aspartate + Fumarate → proton + Iminoaspartate + Succinate | cytosol | 1.4.3.16 | - | -
quinolinate synthase | Dihydroxyacetone phosphate + Iminoaspartate → 2 Water + hydrogenphosphate + quinolinate(2-) | cytosol | 4.1.99.- | HMPREF0981_RS13400 | -
Nicotinate-Nucleotide Diphosphorylase (Carboxylating) | 2 proton + 5-Phospho-alpha-D-ribose 1-diphosphate + quinolinate(2-) → Carbon dioxide + Nicotinate D-ribonucleotide + Diphosphate | cytosol | 2.4.2.19 | HMPREF0981_RS13410 | -
Nicotinate-Nucleotide Adenylyltransferase | ATP + proton + Nicotinate D-ribonucleotide → Deamino-NAD+ + Diphosphate | cytosol | 2.7.7.1, 2.7.7.18 | HMPREF0981_RS08770 | -
NAD synthase (nh3) | ATP + Deamino-NAD+ + Ammonium → AMP + proton + Nicotinamide adenine dinucleotide + Diphosphate | cytosol | 6.3.1.5, 6.3.5.1 | HMPREF0981_RS19115 or HMPREF0981_RS18880 | -
NAD Synthase (Glutamine-Hydrolysing) | ATP + Deamino-NAD+ + L-glutamine + Water → AMP + L-glutamate + proton + Nicotinamide adenine dinucleotide + Diphosphate | cytosol | 6.3.5.1 | HMPREF0981_RS19115 or HMPREF0981_RS18880 | -
Nicotinate-nucleotide dimethylbenzimidazole phosphoribosyltransferase | 5,6-Dimethylbenzimidazole + Nicotinate D-ribonucleotide → N1-(5-Phospho-alpha-D-ribosyl)-5,6-dimethylbenzimidazole + proton + Nicotinate | cytosol | 2.4.2.21 | - | -
NAPRTase | proton + Nicotinate + 5-Phospho-alpha-D-ribose 1-diphosphate → Nicotinate D-ribonucleotide + Diphosphate | cytosol | 2.4.2.11 | HMPREF0981_RS21585 | -
Nicotinate D-Ribonucleotide Phosphohydrolase | Water + Nicotinate D-ribonucleotide → Nicotinate D-ribonucleoside + hydrogenphosphate | cytosol | 3.1.3.-, 3.1.3.5 | HMPREF0981_RS08000 | -
nucleotide phosphatase | proton + Nicotinate + alpha-D-Ribose 1-phosphate ⇌ Nicotinate D-ribonucleoside + hydrogenphosphate | cytosol | 2.4.2.1 | HMPREF0981_RS03680 or HMPREF0981_RS11115 or HMPREF0981_RS17970 or HMPREF0981_RS20445 | -
L-aspartate oxidase | L-aspartate + O2 → Hydrogen peroxide + proton + Iminoaspartate | cytosol | 1.4.3.16 | HMPREF0981_RS13405 | -
NAD Kinase | ATP + Nicotinamide adenine dinucleotide → ADP + proton + Nicotinamide adenine dinucleotide phosphate | cytosol | 2.7.1.23 | HMPREF0981_RS00270 | -
NAD kinase (dTTP) | dTTP + Nicotinamide adenine dinucleotide → dTDP + proton + Nicotinamide adenine dinucleotide phosphate | cytosol | 2.7.1.23 | HMPREF0981_RS00270 | -
Purine-Nucleoside Phosphorylase | hydrogenphosphate + N-Ribosylnicotinamide ⇌ proton + Nicotinamide + alpha-D-Ribose 1-phosphate | cytosol | 2.4.2.-, 2.4.2.1 | HMPREF0981_RS03680 or HMPREF0981_RS11115 or HMPREF0981_RS20445 or HMPREF0981_RS17970 | -
nicotinamidase | Water + Nicotinamide → Nicotinate + Ammonium | cytosol | 3.5.1.19 | HMPREF0981_RS21590 | -

Subsystem: NAD metabolism